Organism: Candidatus Thermokryptus mobilis. Proteins placed by automatic annotation (unreviewed entries).

Sub-pathway: acetyl-CoA from acetate
Step 1 of 2: acetate kinase (EC 2.7.2.1). Genes: ackA (JGI1_01491, A0A0S4N5A8)
  acetate + ATP = acetyl phosphate + ADP [RHEA:11352]

Pathway: acetyl-CoA biosynthesis (metabolic intermediate biosynthesis) in Candidatus Thermokryptus mobilis.
